Organism: Oryza sativa ssp. japonica
Source: MapMan bin assignment (PLAZA 5.0)

Genes assigned to this bin (9):
- LOC4344520 (beta-1,6-galactosyltransferase GALT31A)
- LOC4329712 (beta-1,3-galactosyltransferase 7)
- LOC4333312 (probable beta-1,3-galactosyltransferase 2)
- Os01g0877400
- LOC4341851 (probable beta-1,3-galactosyltransferase 2)
- LOC4338054 (probable beta-1,3-galactosyltransferase 12)
- LOC4347234 (beta-1,3-galactosyltransferase 7)
- LOC4338859 (probable beta-1,3-galactosyltransferase 8)
- LOC4340182 (probable beta-1,3-galactosyltransferase 14)

MapMan bin: Cell wall organisation > hemicellulose > arabinogalactan > biosynthesis > beta-1,3-galactosyltransferase
Identifier: 21.2.5.1.1
Parent bin: Cell wall organisation > hemicellulose > arabinogalactan > biosynthesis
